Pectin degradation in Rhodovastum atsumiense

Class: Glycan metabolism. Proteins placed by automatic annotation (unreviewed entries).

Sub-pathway: 2-dehydro-3-deoxy-D-gluconate from pectin
Step 4 of 5: 5-dehydro-4-deoxy-D-glucuronate isomerase (EC 5.3.1.17). Genes: kduI (F1189_11390, A0A5M6IVY6)
  5-dehydro-4-deoxy-D-glucuronate = 3-deoxy-D-glycero-2,5-hexodiulosonate [RHEA:23896]
